Organism: Serilophus lunatus. Proteins placed by automatic annotation (unreviewed entries).

Sub-pathway: acetoacetate from (S)-3-hydroxy-3-methylglutaryl-CoA
Step 1 of 1: hydroxymethylglutaryl-CoA lyase (EC 4.1.3.4). Genes: Hmgcll1 (SERLUN_R08215, A0A7L1CYY4), Hmgcl (SERLUN_R09217, A0A7L1DCS6)
  (3S)-3-hydroxy-3-methylglutaryl-CoA = acetoacetate + acetyl-CoA [RHEA:24404]

Pathway: (S)-3-hydroxy-3-methylglutaryl-CoA degradation (metabolic intermediate metabolism) in Serilophus lunatus.
